Organism: Absicoccus porci. Proteins placed by automatic annotation (unreviewed entries).

Sub-pathway: L-leucine from 3-methyl-2-oxobutanoate
Step 1 of 4: 2-isopropylmalate synthase (EC 2.3.3.13). Genes: leuA (EDX97_02985, A0A3N0I3P5)
  3-methyl-2-oxobutanoate + acetyl-CoA + H2O = (2S)-2-isopropylmalate + CoA + H(+) [RHEA:21524]
Step 2 of 4: 3-isopropylmalate dehydratase (EC 4.2.1.33). Genes: leuC (EDX97_02990, A0A3N0I3E6), leuD (EDX97_02995, A0A3N0I4W0)
  (2R,3S)-3-isopropylmalate = (2S)-2-isopropylmalate [RHEA:32287]
Step 3 of 4: 3-isopropylmalate dehydrogenase (EC 1.1.1.85). Genes: leuB (EDX97_03000, A0A3N0I3E5)
  (2R,3S)-3-isopropylmalate + NAD(+) = 4-methyl-2-oxopentanoate + CO2 + NADH [RHEA:32271]
Step 4 of 4: branched-chain-amino-acid transaminase (EC 2.6.1.42). Genes: EDX97_03005 (A0A3N0I5F3)
  L-valine + 2-oxoglutarate = 3-methyl-2-oxobutanoate + L-glutamate [RHEA:24813]
  L-leucine + 2-oxoglutarate = 4-methyl-2-oxopentanoate + L-glutamate [RHEA:18321]
  L-isoleucine + 2-oxoglutarate = (S)-3-methyl-2-oxopentanoate + L-glutamate [RHEA:24801]

Pathway: L-leucine biosynthesis (amino-acid biosynthesis) in Absicoccus porci.
